Pyridoxal 5'-phosphate biosynthesis in Podospora anserina S mat+

Class: Cofactor biosynthesis. Proteins placed by automatic annotation (unreviewed entries).

Member: pyridoxal 5'-phosphate synthase (glutamine hydrolyzing) (EC 4.3.3.6). Genes: B2AMY3
  aldehydo-D-ribose 5-phosphate + D-glyceraldehyde 3-phosphate + L-glutamine = pyridoxal 5'-phosphate + L-glutamate + phosphate + 3 H2O + H(+) [RHEA:31507]
